Pyridoxal 5'-phosphate salvage in Flavobacterium crassostreae

Class: Cofactor metabolism. Proteins placed by automatic annotation (unreviewed entries).

Sub-pathway: pyridoxal 5'-phosphate from pyridoxine 5'-phosphate
Step 1 of 1: pyridoxal 5'-phosphate synthase (EC 1.4.3.5). Genes: pdxH (LPBF_09380, A0A1B9DYP2)
  pyridoxine 5'-phosphate + O2 = pyridoxal 5'-phosphate + H2O2 [RHEA:15149]
  pyridoxamine 5'-phosphate + O2 + H2O = pyridoxal 5'-phosphate + H2O2 + NH4(+) [RHEA:15817]
